# Lipid metabolism > lipid trafficking

Organism: Arabidopsis thaliana
Source: MapMan bin assignment (MapMan store resource 532)

Lipid metabolism > lipid trafficking > acyl-CoA-binding protein activities (6):
- ACBP1 (acyl-CoA binding protein 1)
- ACBP2 (acyl-CoA binding protein 2)
- ACBP3 (acyl-CoA-binding domain 3)
- ACBP4 (acyl-CoA binding protein 4)
- ACBP5 (acyl-CoA binding protein 5)
- ACBP6 (acyl-CoA-binding protein 6)

Lipid metabolism > lipid trafficking > endoplasmic reticulum-plasma membrane lipid transfer (3):
- ORP3B (OSBP(oxysterol binding protein)-related protein 3B)
- UNE18 (Oxysterol-binding family protein)
- ORP3C (OSBP(oxysterol binding protein)-related protein 3C)

Lipid metabolism > lipid trafficking > endoplasmic reticulum-plastid lipid transfer (25):
LACS9 ABCI15 ALIS5 AT1G72700 AT3G13900 ALA2 AT5G46150 AT3G27870 AT1G26130 ABCI13 AT2G04940 AT1G54280 ACA.l ALA3 AT1G54320 AT1G16360 ALA1 AT1G68710 LACS8 PDE320 AT1G27695 AT1G17500 ALIS1 AT3G25610 ABCI14

Identifier: 5.7
Parent bin: Lipid metabolism
Child terms with annotated genes: Lipid metabolism > lipid trafficking > acyl-CoA-binding protein activities (6); Lipid metabolism > lipid trafficking > endoplasmic reticulum-plasma membrane lipid transfer (3); Lipid metabolism > lipid trafficking > endoplasmic reticulum-plastid lipid transfer (25)
